Lipids in Flavobacterium sasangense DSM 21067
Subsystem of EMBL GEMs Flavobacterium sasangense DSM 21067, a genome-scale metabolic model of Flavobacterium sasangense DSM 21067. It holds 7 reactions and 6 genes.
The model file names no subsystems; reactions are grouped by the subsystem or pathway that their identifiers have in BiGG, VMH, KEGG or MetaCyc, so a group may be only a fragment of its pathway.

- Acetyl-CoA + Decanoyl CoA ⇌ 3-Oxododecanoyl-CoA + CoA in the cytosol. Acetyl CoA C acyltransferase  decanoyl CoA (EC 2.3.1.16), encoded by WP_026726085.1.
- Acetyl-CoA + Dodecanoyl CoA n C120CoA ⇌ 3-Oxotetradecanoyl-CoA + CoA in the cytosol. Acetyl CoA C acyltransferase  dodecanoyl CoA, encoded by WP_026726085.1.
- O2 + 2 2-Methylbutanoyl-CoA → 2 H2O + 2 Trans-2-Methylbut-2-enoyl-CoA in the cytosol. Acyl CoA dehydrogenase  2 methylbutnoyl CoA (EC 1.3.99.2), encoded by WP_026726084.1.
- NAD+ + Decanoyl CoA ⇌ Trans-Dec-2-enoyl-CoA + H+ + NADH in the cytosol. Acyl CoA dehydrogenase  decanoyl CoA (EC 1.1.1, 1.3.99.3), encoded by WP_026726425.1.
- NAD+ + Dodecanoyl CoA n C120CoA ⇌ H+ + NADH + Trans Dodec 2 enoyl CoA in the cytosol. Acyl CoA dehydrogenase  dodecanoyl CoA, encoded by WP_026726425.1.
- NAD+ + 3-Hydroxy-2-methylpropanoate → H+ + NADH + S Methylmalonate semialdehyde in the cytosol. 3 hydroxyacyl CoA dehydrogenase, encoded by WP_026726086.1.
- Acetyl-CoA + 17 H+ + 6 Malonyl-CoA + 12 NADPH → 6 CO2 + 7 CoA + 5 H2O + 12 NADP+ + Tetradecanoate (n-C14:0) in the cytosol. B-ketoacyl synthetase (n-C14:0) (EC 2.3.1.41), encoded by WP_026725179.1 and WP_026725682.1.